MicroRNAs in cancer - Zalophus californianus (California sea lion)
KEGG pathway zca05206
Organism: Zalophus californianus (California sea lion) (Eukaryotes > Animals > Mammals > Carnivora)
Projected from a reference pathway through KEGG orthologs, so not all of it need apply to this organism.
Class: Human Diseases > Cancer: overview

## Genes
- WNT3A (113938914): protein Wnt-3a [K00312]
- WNT3 (113938999): proto-oncogene Wnt-3 [K00312]
- HMOX1 (113923069): heme oxygenase 1 [K00510; EC 1.14.14.18]
- DNMT1 (113917750): DNA (cytosine-5)-methyltransferase 1 isoform X1 [K00558; EC 2.1.1.37]
- PIK3CB (113917022): phosphatidylinositol 4,5-bisphosphate 3-kinase catalytic subunit beta isoform isoform X1 [K00922; EC 2.7.1.153]
- PIK3CA (113918898): phosphatidylinositol 4,5-bisphosphate 3-kinase catalytic subunit alpha isoform [K00922; EC 2.7.1.153]
- PIK3CD (113924761): phosphatidylinositol 4,5-bisphosphate 3-kinase catalytic subunit delta isoform isoform X1 [K00922; EC 2.7.1.153]
- PTEN (113918785): phosphatidylinositol 3,4,5-trisphosphate 3-phosphatase and dual-specificity protein phosphatase PTEN [K01110; EC 3.1.3.16, 3.1.3.48, 3.1.3.67]
- PLCG1 (113938304): LOW QUALITY PROTEIN: 1-phosphatidylinositol 4,5-bisphosphate phosphodiesterase gamma-1 [K01116; EC 3.1.4.11]
- PLAU (113923914): urokinase-type plasminogen activator [K01348; EC 3.4.21.73]
- MMP9 (113937554): LOW QUALITY PROTEIN: matrix metalloproteinase-9 [K01403; EC 3.4.24.35]
- GLS (113919575): glutaminase kidney isoform, mitochondrial isoform X1 [K01425; EC 3.5.1.2]
- GLS2 (113921829): glutaminase liver isoform, mitochondrial isoform X1 [K01425; EC 3.5.1.2]
- APC2 (113916148): adenomatous polyposis coli protein 2 isoform X1 [K02085]
- APC (113928748): adenomatous polyposis coli protein isoform X1 [K02085]
- CDK6 (113911106): cyclin-dependent kinase 6 [K02091; EC 2.7.11.22]
- BCL2 (113912489): apoptosis regulator Bcl-2 isoform X1 [K02161]
- CASP3 (113924509): caspase-3 isoform X1 [K02187; EC 3.4.22.56]
- FZD3 (113925060): frizzled-3 [K02329]
- MCL1 (113931774): induced myeloid leukemia cell differentiation protein Mcl-1 [K02539]
- 113932555: myeloid leukemia cell differntiation protein MCL-1 [K02539]
- 118356016: myeloid leukemia cell differntiation protein MCL-1 [K02539]
- NFKB1 (113924266): nuclear factor NF-kappa-B p105 subunit isoform X1 [K02580]
- NOTCH1 (113934570): neurogenic locus notch homolog protein 1 isoform X1 [K02599]
- PIK3R3 (113911688): phosphatidylinositol 3-kinase regulatory subunit gamma isoform X1 [K02649]
- PIK3R2 (113917179): phosphatidylinositol 3-kinase regulatory subunit beta [K02649]
- PIK3R1 (113928897): phosphatidylinositol 3-kinase regulatory subunit alpha isoform X1 [K02649]
- PRKCA (113939477): protein kinase C alpha type isoform X1 [K02677; EC 2.7.11.13]
- HRAS (113914876): GTPase HRas isoform X1 [K02833]
- SOS2 (113908972): son of sevenless homolog 2 isoform X1 [K03099]
- SOS1 (113937127): son of sevenless homolog 1 isoform X1 [K03099]
- PDGFA (113933137): platelet-derived growth factor subunit A isoform X1 [K04359]
- EGFR (113911010): epidermal growth factor receptor isoform X1 [K04361; EC 2.7.10.1]
- PDGFRA (113925340): platelet-derived growth factor receptor alpha [K04363; EC 2.7.10.1]
- GRB2 (113939579): growth factor receptor-bound protein 2 isoform X1 [K04364]
- RAF1 (113916244): RAF proto-oncogene serine/threonine-protein kinase isoform X1 [K04366; EC 2.7.11.1]
- MAP2K1 (113908979): dual specificity mitogen-activated protein kinase kinase 1 isoform X1 [K04368; EC 2.7.12.2]
- MAP2K2 (113917006): dual specificity mitogen-activated protein kinase kinase 2 isoform X1 [K04369; EC 2.7.12.2]
- MAPK1 (113912320): mitogen-activated protein kinase 1 [K04371; EC 2.7.11.24]
- MAPK3 (113933258): mitogen-activated protein kinase 3 [K04371; EC 2.7.11.24]
- MYC (113911568): myc proto-oncogene protein isoform X1 [K04377]
- 113924404: stathmin 1 [K04381]
- STMN1 (113927193): stathmin [K04381]
- CRKL (113912750): crk-like protein [K04438]
- CRK (113939500): adapter molecule crk isoform X1 [K04438]
- RPS6KA5 (113909878): ribosomal protein S6 kinase alpha-5 isoform X1 [K04445; EC 2.7.11.1]
- TP53 (113939587): cellular tumor antigen p53 isoform X1 [K04451]
- MAPK7 (113908317): mitogen-activated protein kinase 7 [K04464; EC 2.7.11.24]
- EP300 (113921697): histone acetyltransferase p300 isoform X1 [K04498; EC 2.3.1.48]
- CREBBP (113931903): CREB-binding protein isoform X1 [K04498; EC 2.3.1.48]
- CCND1 (113914083): G1/S-specific cyclin-D1 [K04503]
- RHOA (113916294): transforming protein RhoA [K04513]
- 113930801: Ras homolog gene family, member A [K04513]
- ROCK1 (113912439): rho-associated protein kinase 1 isoform X1 [K04514; EC 2.7.11.39]
- BMPR2 (113920971): bone morphogenetic protein receptor type-2 isoform X1 [K04671; EC 2.7.11.30]
- STAT3 (113939486): signal transducer and activator of transcription 3 isoform X1 [K04692]
- SOCS1 (113932751): suppressor of cytokine signaling 1 [K04694]
- PIM1 (113927583): serine/threonine-protein kinase pim-1 [K04702; EC 2.7.11.1]
- ATM (113913870): serine-protein kinase ATM isoform X1 [K04728; EC 2.7.11.1]
- ERBB2 (113939823): receptor tyrosine-protein kinase erbB-2 [K05083; EC 2.7.10.1]
- ERBB3 (113921413): receptor tyrosine-protein kinase erbB-3 isoform X1 [K05084; EC 2.7.10.1]
- PDGFRB (113929051): platelet-derived growth factor receptor beta isoform X1 [K05089; EC 2.7.10.1]
- FGFR3 (113925082): fibroblast growth factor receptor 3 isoform X1 [K05094; EC 2.7.10.1]
- MET (113911366): hepatocyte growth factor receptor isoform X1 [K05099; EC 2.7.10.1]
- VEGFA (113927959): vascular endothelial growth factor A [K05448]
- EFNA2 (113916135): LOW QUALITY PROTEIN: ephrin-A2 [K05462]
- EFNA5 (113929338): ephrin-A5 isoform X1 [K05462]
- EFNA4 (113932130): ephrin-A4 [K05462]
- EFNA3 (113933249): ephrin-A3 isoform X1 [K05462]
- EFNA1 (113933251): ephrin-A1 [K05462]
- ABCB1 (113911190): ATP-dependent translocase ABCB1 isoform X1 [K05658; EC 7.6.2.2]
- ABCC1 (113932216): multidrug resistance-associated protein 1 isoform X1 [K05665; EC 7.6.2.3]
- PAK4 (113936684): serine/threonine-protein kinase PAK 4 isoform X1 [K05734; EC 2.7.11.1]
- RDX (113913797): radixin isoform X1 [K05762]
- PLCG2 (113936075): 1-phosphatidylinositol 4,5-bisphosphate phosphodiesterase gamma-2 [K05859; EC 3.1.4.11]
- CDC25B (113938754): M-phase inducer phosphatase 2 isoform X1 [K05866; EC 3.1.3.48]
- CDC25C (113929304): M-phase inducer phosphatase 3 isoform X1 [K05867; EC 3.1.3.48]
- HDAC2 (113927248): histone deacetylase 2 isoform X1 [K06067; EC 3.5.1.98]
- 113930489: LOW QUALITY PROTEIN: histone deacetylase 2-like [K06067; EC 3.5.1.98]
- HDAC1 (113932692): histone deacetylase 1 [K06067; EC 3.5.1.98]
- TNXB (113926298): LOW QUALITY PROTEIN: tenascin-X [K06252]
- TNN (113932244): tenascin-N [K06252]
- TNR (113933192): tenascin-R isoform X1 [K06252]
- TNC (113934167): tenascin isoform X1 [K06252]
- CD44 (113913900): CD44 antigen [K06256]
- SHC1 (113933024): SHC-transforming protein 1 isoform X1 [K06279]
- ITGA5 (113921869): integrin alpha-5 [K06484]
- ITGB3 (113939702): integrin beta-3 [K06493]
- ABL1 (113934229): tyrosine-protein kinase ABL1 isoform X1 [K06619; EC 2.7.10.2]
- E2F3 (113927180): transcription factor E2F3 isoform X1 [K06620]
- CDKN1B (113922890): cyclin-dependent kinase inhibitor 1B [K06624]
- CDKN1A (113927327): cyclin-dependent kinase inhibitor 1 [K06625]
- CCNE2 (113930564): G1/S-specific cyclin-E2 isoform X1 [K06626]
- CCNE1 (113936714): G1/S-specific cyclin-E1 isoform X1 [K06626]
- MDM2 (113921844): E3 ubiquitin-protein ligase Mdm2 isoform X1 [K06643; EC 2.3.2.27]
- CDC25A (113918722): M-phase inducer phosphatase 1 isoform X1 [K06645; EC 3.1.3.48]
- IRS2 (113919723): insulin receptor substrate 2 [K07187]
- MTOR (113929550): serine/threonine-protein kinase mTOR isoform X1 [K07203; EC 2.7.11.1]
- RPTOR (113939022): regulatory-associated protein of mTOR isoform X1 [K07204]
- IKBKB (113924180): LOW QUALITY PROTEIN: inhibitor of nuclear factor kappa-B kinase subunit beta [K07209; EC 2.7.11.10]
- 113937594: cytochrome P450 1B1 [K07410; EC 1.14.14.1]
- 113938600: 1,25-dihydroxyvitamin D(3) 24-hydroxylase, mitochondrial isoform X1 [K07436; EC 1.14.15.16]
- VIM (113921882): vimentin [K07606]
- 113922739: vimentin [K07606]
- KRAS (113921792): GTPase KRas isoform X1 [K07827]
- NRAS (113931879): GTPase NRas [K07828]
- MMP16 (113913228): matrix metalloproteinase-16 (membrane-inserted) [K07996; EC 3.4.24.-]
- EZR (113926457): ezrin isoform X1 [K08007]
- DDIT4 (113923816): DNA damage-inducible transcript 4 protein [K08270]
- ST14 (113914271): suppressor of tumorigenicity 14 protein isoform X1 [K08670; EC 3.4.21.109]
- HMGA2 (113922851): high mobility group AT-hook protein 2 [K09283]
- HOXD10 (113919587): homrobox protein Hox-D10 [K09295]
- ZEB1 (113921580): zinc finger homeobox protein 1 [K09299]
- E2F2 (113912376): transcription factor E2F2 [K09389]
- RASSF1 (113917140): Ras association domain-containing protein 1 [K09850]
- MDM4 (113932191): protein Mdm4 isoform X1 [K10127]
- SERPINB5 (113912835): serpin B5 [K10139]
- CCNG1 (113929430): cyclin-G1 [K10145]
- TP63 (113918830): tumor protein p63 [K10149]
- CCND2 (113921399): G1/S-specific cyclin-D2 [K10151]
- TPM1 (113908868): tropomyosin 1 [K10373]
- UBE2I (113932738): SUMO-conjugating enzyme UBC9 [K10577]
- BRCA1 (113939007): breast cancer type 1 susceptibility protein isoform X1 [K10605; EC 2.3.2.27]
- HDAC4 (113919458): histone deacetylase 4 isoform X1 [K11406; EC 3.5.1.98]
- HDAC5 (113939538): histone deacetylase 5 isoform X1 [K11406; EC 3.5.1.98]
- SIRT1 (113923537): NAD-dependent protein deacetylase sirtuin-1 isoform X1 [K11411; EC 2.3.1.286]
- EZH2 (113911424): histone-lysine N-methyltransferase EZH2 isoform X1 [K11430; EC 2.1.1.356]
- 113914322: polycomb group RING finger protein 4 [K11459]
- BMI1 (113921888): polycomb complex protein BMI-1 [K11459]
- DICER1 (113908870): endoribonuclease Dicer [K11592; EC 3.1.26.-]
- PTGS2 (113933515): prostaglandin G/H synthase 2 [K11987; EC 1.14.99.1]
- TRIM71 (113917289): E3 ubiquitin-protein ligase TRIM71 [K12035; EC 2.3.2.27]
- MARCKS (113926810): myristoylated alanine-rich C-kinase substrate [K12561]
- TGFB2 (113932123): transforming growth factor beta-2 proprotein isoform X1 [K13376]
- SLC7A1 (113919729): solute carrier family 7 (cationic amino acid transporter), member 1 [K13863]
- BAK1 (113927365): bcl-2 homologous antagonist/killer isoform X1 [K14021]
- SLC45A3 (113933381): solute carrier family 45, member 3 [K15379]
- IRS1 (113920032): insulin receptor substrate 1 [K16172]
- BCL2L11 (113937311): bcl-2-like protein 11 isoform X1 [K16341]
- THBS1 (113908849): thrombospondin-1 [K16857]
- PDCD4 (113923443): programmed cell death protein 4 [K16865]
- TIMP3 (113923056): metalloproteinase inhibitor 3 [K16866]
- SPRY2 (113920915): protein sprouty homolog 2 [K17383]
- PDGFB (113922743): platelet-derived growth factor subunit B isoform X1 [K17386]
- KIF23 (113909464): kinesin family member 23 [K17387]
- CDCA5 (113914172): sororin [K17390]
- IGF2BP1 (113907863): insulin-like growth factor 2 mRNA-binding protein 1 [K17391]
- 113910499: insulin-like growth factor 2 mRNA-binding protein 1 [K17391]
- DNMT3A (113937237): DNA (cytosine-5)-methyltransferase 3A isoform X1 [K17398; EC 2.1.1.37]
- ZFPM2 (113938731): zinc finger protein ZFPM2 [K17442]
- SHC4 (113909494): SHC-transforming protein 4 isoform X1 [K17449]
- E2F1 (113938493): transcription factor E2F1 [K17454]
- BMF (113910137): Bcl-2-modifying factor [K17460]
- RECK (113934469): reversion-inducing-cysteine-rich protein with kazal motifs [K17461]
- PRKCE (113937273): protein kinase C epsilon type isoform X1 [K18050; EC 2.7.11.13]
- PRKCB (113932280): protein kinase C beta type isoform X1 [K19662; EC 2.7.11.13]
- PRKCG (113935801): protein kinase C gamma type isoform X1 [K19663; EC 2.7.11.13]
- NOTCH2 (113924804): neurogenic locus notch homolog protein 2 [K20994]
- NOTCH3 (113918459): neurogenic locus notch homolog protein 3 [K20995]
- NOTCH4 (113926525): neurogenic locus notch homolog protein 4 isoform X1 [K20996]
- FSCN1 (113933314): fascin 1 [K23551]
- ZEB2 (113920068): zinc finger homeobox protein 2 [K23560]
- SOX4 (113927243): transcription factor SOX4 (SOX group C) [K23581]
- FOXP1 (113916985): forkhead box protein P1 [K23582]
